One subsystem of Minicystis-rosea (paromita98/RECONSTRUCTION-OF-GENOME-SCALE-METABOLIC-MODEL), a genome-scale metabolic model of Minicystis rosea: 4 reactions and 9 genes.

1. 4-Hydroxymuconic-semialdehyde:NAD+ oxidoreductase, EC 1.2.1.61
   H2O + NAD + 4-Hydroxymuconic semialdehyde -> 2 H+ + NADH + Maleylacetate  (cytosol)
   Genes: NZ_CP016211_1_13020387_13018873 or NZ_CP016211_1_14442815_14441388 or NZ_CP016211_1_15299171_15297720 or NZ_CP016211_1_15517313_15515907 or NZ_CP016211_1_2927564_2926212 or NZ_CP016211_1_3965254_3966495 or NZ_CP016211_1_6107717_6108952 or NZ_CP016211_1_6728941_6727532

2. 3-oxoadipate:NAD+ oxidoreductase, EC 1.3.1.32
   H+ + NADH + Maleylacetate -> NAD + 3-Oxoadipate  (cytosol)
   Genes: NZ_CP016211_1_13020387_13018873 or NZ_CP016211_1_14442494_14441388 or NZ_CP016211_1_15299171_15297720 or NZ_CP016211_1_15517313_15515907 or NZ_CP016211_1_2927564_2926212 or NZ_CP016211_1_3965254_3966495 or NZ_CP016211_1_6728941_6727532

3. 3-oxoadipate:NADP+ oxidoreductase, EC 1.3.1.32
   H+ + NADPH + Maleylacetate -> NADP + 3-Oxoadipate  (cytosol)
   Genes: NZ_CP016211_1_13020387_13018873 or NZ_CP016211_1_14442494_14441388 or NZ_CP016211_1_15299171_15297720 or NZ_CP016211_1_15517313_15515907 or NZ_CP016211_1_2927564_2926212 or NZ_CP016211_1_3965254_3966495 or NZ_CP016211_1_6728941_6727532

4. maleylacetate reductase, EC 1.3.1.32
   H+ + NADH + 5-Methylmaleylacetate -> NAD + 2-Methyl-3-oxoadipate  (cytosol)
   Genes: NZ_CP016211_1_13020387_13018873 or NZ_CP016211_1_14442494_14441388 or NZ_CP016211_1_15299171_15297720 or NZ_CP016211_1_15517313_15515907 or NZ_CP016211_1_2927564_2926212 or NZ_CP016211_1_3965254_3966495 or NZ_CP016211_1_6728941_6727532

Genes: NZ_CP016211_1_13020387_13018873, NZ_CP016211_1_14442494_14441388, NZ_CP016211_1_15299171_15297720, NZ_CP016211_1_15517313_15515907, NZ_CP016211_1_2927564_2926212, NZ_CP016211_1_3965254_3966495, NZ_CP016211_1_6728941_6727532, NZ_CP016211_1_14442815_14441388, NZ_CP016211_1_6107717_6108952

Subsystem: 4-hydroxyacetophenone degradation